EMBL GEMs Kitasatospora aureofaciens DM 1: Pentose phosphate pathway
Organism: Kitasatospora aureofaciens DM 1
9 reactions and 12 genes.
The model file names no subsystems; reactions are grouped by the subsystem or pathway that their identifiers have in BiGG, VMH, KEGG or MetaCyc, so a group may be only a fragment of its pathway.

1. 2-dehydro-3-deoxy-phosphogluconate aldolase (EDA), EC 4.1.2.55
   2-Dehydro-3-deoxy-D-gluconate 6-phosphate -> Glyceraldehyde 3-phosphate + Pyruvate  (cytosol)
   Genes: IE236_RS20075 [WP_030288402_1] or IE236_RS35025 [WP_030555904_1]

2. Transaldolase (TALA), EC 2.2.1.2
   Glyceraldehyde 3-phosphate + Sedoheptulose 7-phosphate <-> D-Erythrose 4-phosphate + D-Fructose 6-phosphate  (cytosol)
   Genes: tal [WP_030288300_1]

3. Transketolase (TKT2), EC 2.2.1.1
   D-Erythrose 4-phosphate + D-Xylulose 5-phosphate <-> D-Fructose 6-phosphate + Glyceraldehyde 3-phosphate  (cytosol)
   Genes: tkt [WP_030288301_1] or (IE236_RS05800 [WP_030551150_1] and IE236_RS05795 [WP_030551152_1])

4. Transketolase (TKT1), EC 2.2.1.1
   Alpha-D-Ribose 5-phosphate + D-Xylulose 5-phosphate <-> Glyceraldehyde 3-phosphate + Sedoheptulose 7-phosphate  (cytosol)
   Genes: tkt [WP_030288301_1] or (IE236_RS05800 [WP_030551150_1] and IE236_RS05795 [WP_030551152_1])

5. Glucose 6-phosphate dehydrogenase (G6PDH2r), EC 1.1.1.49
   D-Glucose 6-phosphate + Nicotinamide adenine dinucleotide phosphate <-> 6-phospho-D-glucono-1,5-lactone + H+ + Nicotinamide adenine dinucleotide phosphate - reduced  (cytosol)
   Genes: zwf [WP_030288298_1] or zwf [WP_046385940_1]

6. 6-phosphogluconolactonase (PGL), EC 3.1.1.31
   6-phospho-D-glucono-1,5-lactone + H2O -> 6-Phospho-D-gluconate + H+  (cytosol)
   Genes: WP_046386076.1

7. Phosphogluconate dehydrogenase (GND), EC 1.1.1.44
   6-Phospho-D-gluconate + Nicotinamide adenine dinucleotide phosphate -> CO2 + Nicotinamide adenine dinucleotide phosphate - reduced + D-Ribulose 5-phosphate  (cytosol)
   Genes: gnd [WP_030278247_1] or gndA [WP_030557771_1]

8. Ribulose 5-phosphate 3-epimerase (RPE), EC 5.1.3.1
   D-Ribulose 5-phosphate <-> D-Xylulose 5-phosphate  (cytosol)
   Genes: rpe [WP_030557910_1]

9. Ribose-5-phosphate isomerase (RPI), EC 5.3.1.6
   Alpha-D-Ribose 5-phosphate <-> D-Ribulose 5-phosphate  (cytosol)
   Genes: IE236_RS28545 [WP_030283744_1]

Genes: IE236_RS20075, IE236_RS35025, zwf, gnd, gndA, WP_046386076.1, rpe, IE236_RS28545, tal, tkt, IE236_RS05800, IE236_RS05795